Pathway: ABC transporters - Leucobacter viscericola
KEGG pathway lvi02010
Organism: Leucobacter viscericola (Prokaryotes > Bacteria > Actinomycetota > Leucobacter)
The steps and any description are KEGG's general ones. This genome's genes are matched to them by orthology.
Class: Environmental Information Processing > Membrane transport

Interactions and regulation (reference wiring, genes placed by orthology)
Orthophosphate is linked to the complex of G7068_06585 [pstB] + pstA + pstC + pstS (relation type not given).
L-Glutamine is linked to the complex of G7068_03800 [glnQ] + G7068_03805 [glnH] (relation type not given).
Orthophosphoric monoester is linked to the complex of phnC + phnE + phnD (relation type not given).
Spermidine/Putrescine is linked to the complex of G7068_00450 [potA]/G7068_04120 [potA] + G7068_00445 [potB]/G7068_04115 [potB] + G7068_00440 [potC]/G7068_04110 [potC] + G7068_00435 [potD]/G7068_04125 [potD] (relation type not given).
Thiamine is linked to the complex of G7068_14645 [thiP] + G7068_14640 [thiB] (relation type not given).
Molybdate is linked to the complex of G7068_04215 [modC] + modA (relation type not given).
L-Glutamate is linked to the complex of G7068_02125 [gluA] + G7068_02110 [gluD] + G7068_02115 [gluC] + G7068_02120 [gluB] (relation type not given).
Maltose/Maltodextrin is linked to ugpC (relation type not given).
Betaine/Choline/L-Proline is linked to the complex of G7068_14035 [proV] + G7068_14030 [proW] (relation type not given).
Betaine/Choline/L-Proline is linked to the complex of G7068_05650 [opuA]/G7068_08900 [opuA]/G7068_14810 [opuA] + G7068_05655 [opuBD] group (G7068_05655 [opuBD], G7068_05660 [opuBD], G7068_08895 [opuBD], G7068_08905 [opuBD], G7068_14800 [opuBD], G7068_14805 [opuBD]) + G7068_05665 [opuC]/G7068_08890 [opuC]/G7068_14795 [opuC] (relation type not given).
Galactose oligosaccharide/Cyclomaltodextrin/Maltodextrin is linked to ugpC (relation type not given).
L-Valine/L-Leucine/L-Isoleucine is linked to the complex of G7068_04665 [livF]/G7068_14535 [livF]/G7068_02095 [livF] + G7068_04660 [livG]/G7068_02090 [livG]/G7068_14530 [livG] + G7068_14525 [livM]/G7068_02085 [livM] + G7068_04655 [livH]/G7068_14520 [livH]/G7068_02080 [livH] + G7068_02145 [livK]/G7068_04650 [livK]/G7068_14515 [livK] (relation type not given).
Melibiose/Raffinose/Isomaltotriose is linked to ugpC (relation type not given).
Mannitol/D-Sorbitol is linked to ugpC (relation type not given).
D-Methionine is linked to the complex of G7068_01435 [metN] + G7068_01430 [metI] + G7068_01440 [metQ] (relation type not given).
Sucrose/Maltose/alpha,alpha-Trehalose is linked to ugpC (relation type not given).
Oligopeptide is linked to the complex of G7068_05885 [oppF] + G7068_05890 [oppC] + G7068_05895 [oppB] + G7068_05900 [oppA] (relation type not given).
Cellobiose is linked to ugpC (relation type not given).
alpha-1,5-L-Arabinobiose/alpha-1,5-L-Arabinotriose/alpha-1,5-L-Arabinotetraose is linked to ugpC (relation type not given).
Chitobiose is linked to the complex of G7068_12415 [dasC] + G7068_12420 [dasB] + G7068_12425 [dasA] + ugpC (relation type not given).
Manganese is linked to the complex of G7068_00365 [mntA] + G7068_00360 [mntB] + G7068_00370 [mntC] (relation type not given).
Coelichelin/Fe-enterobactin is linked to the complex of G7068_08150 [fagD] + G7068_08155 [fepD] + G7068_08165 [fepC] + G7068_08160 [fepG] (relation type not given).
D-Glucose/D-Mannose is linked to ugpC (relation type not given).
Adenosine/Inosine/Uridine is linked to the complex of G7068_06080 [bmpA] + G7068_06095 [nupC] + G7068_06085 [nupA] + G7068_06090 [nupB] (relation type not given).
D-Xylose is linked to the complex of G7068_08960 [xylG] + G7068_08955 [xylH] + G7068_08965 [xylF] (relation type not given).
Biotin is linked to the complex of G7068_08500 [bioN] + G7068_08495 [bioM] + G7068_08490 [bioY] (relation type not given).
D-Rhamnose is linked to the complex of G7068_04065 [rhaT] + G7068_04055 [rhaQ] + G7068_04060 [rhaP] + rhaS (relation type not given).
Biotin is linked to G7068_08490 [bioY] (relation type not given).

Genes
modA (G7068_04205): molybdate ABC transporter substrate-binding protein [K02020]
G7068_04215: ATP-binding cassette domain-containing protein [K02017; EC 7.3.2.5]
G7068_14640: thiamine ABC transporter substrate-binding protein [K02064]
G7068_14645: iron ABC transporter permease [K02063]
G7068_00435: extracellular solute-binding protein [K11069]
G7068_04125: extracellular solute-binding protein [K11069]
G7068_00440: ABC transporter permease [K11070]
G7068_04110: ABC transporter permease [K11070]
G7068_00445: ABC transporter permease [K11071]
G7068_04115: ABC transporter permease [K11071]
G7068_00450: ABC transporter ATP-binding protein [K11072; EC 7.6.2.11]
G7068_04120: ABC transporter ATP-binding protein [K11072; EC 7.6.2.11]
G7068_14030: ABC transporter permease subunit [K02001]
G7068_14035: glycine betaine/L-proline ABC transporter ATP-binding protein [K02000; EC 7.6.2.9]
G7068_05665: ABC transporter substrate-binding protein [K05845]
G7068_08890: glycine betaine ABC transporter substrate-binding protein [K05845]
G7068_14795: ABC transporter substrate-binding protein [K05845]
G7068_05655: ABC transporter permease subunit [K05846]
G7068_05660: ABC transporter permease subunit [K05846]
G7068_08895: ABC transporter permease [K05846]
G7068_08905: ABC transporter permease [K05846]
G7068_14800: ABC transporter permease [K05846]
G7068_14805: ABC transporter permease [K05846]
G7068_05650: ATP-binding cassette domain-containing protein [K05847; EC 7.6.2.9]
G7068_08900: ABC transporter ATP-binding protein [K05847; EC 7.6.2.9]
G7068_14810: ATP-binding cassette domain-containing protein [K05847; EC 7.6.2.9]
ugpC (G7068_12435): sn-glycerol-3-phosphate ABC transporter ATP-binding protein UgpC [K10112; EC 7.5.2.-]
G7068_12425: extracellular solute-binding protein [K17329]
G7068_12420: sugar ABC transporter permease [K17330]
G7068_12415: carbohydrate ABC transporter permease [K17331]
G7068_06080: BMP family ABC transporter substrate-binding protein [K07335]
G7068_06090: ABC transporter permease [K23535]
G7068_06095: ABC transporter permease [K23536]
G7068_06085: ABC transporter ATP-binding protein [K23537]
G7068_08965: sugar ABC transporter substrate-binding protein [K10543]
G7068_08955: sugar ABC transporter permease [K10544]
G7068_08960: sugar ABC transporter ATP-binding protein [K10545; EC 7.5.2.10]
rhaS (G7068_04050): rhamnose ABC transporter substrate-binding protein [K10559]
G7068_04060: ABC transporter permease [K10560]
G7068_04055: ABC transporter permease [K10561]
G7068_04065: sugar ABC transporter ATP-binding protein [K10562; EC 7.5.2.-]
pstS (G7068_06570): phosphate ABC transporter substrate-binding protein PstS [K02040]
pstC (G7068_06575): phosphate ABC transporter permease subunit PstC [K02037]
pstA (G7068_06580): phosphate ABC transporter permease PstA [K02038]
G7068_06585: phosphate ABC transporter ATP-binding protein [K02036; EC 7.3.2.1]
phnD (G7068_05370): phosphate/phosphite/phosphonate ABC transporter substrate-binding protein [K02044]
phnE (G7068_05360): phosphonate ABC transporter, permease protein PhnE [K02042]
phnC (G7068_05365): phosphonate ABC transporter ATP-binding protein [K02041; EC 7.3.2.2]
G7068_03805: ABC transporter permease subunit [K10036]
G7068_03800: amino acid ABC transporter ATP-binding protein [K10038; EC 7.4.2.1]
G7068_02120: glutamate ABC transporter substrate-binding protein [K10005]
G7068_02115: amino acid ABC transporter permease [K10006]
G7068_02110: amino acid ABC transporter permease [K10007]
G7068_02125: amino acid ABC transporter ATP-binding protein [K10008; EC 7.4.2.1]
G7068_02145: amino acid ABC transporter substrate-binding protein [K01999]
G7068_04650: ABC transporter substrate-binding protein [K01999]
G7068_14515: branched-chain amino acid ABC transporter substrate-binding protein [K01999]
G7068_04655: branched-chain amino acid ABC transporter permease [K01997]
G7068_14520: branched-chain amino acid ABC transporter permease [K01997]
G7068_02080: branched-chain amino acid ABC transporter permease [K01997]
G7068_04660: ATP-binding cassette domain-containing protein [K01995]
G7068_14525: branched-chain amino acid ABC transporter permease [K01998]
G7068_02085: branched-chain amino acid ABC transporter permease [K01998]
G7068_02090: ABC transporter ATP-binding protein [K01995]
G7068_14530: ABC transporter ATP-binding protein [K01995]
G7068_04665: ATP-binding cassette domain-containing protein [K01996]
G7068_14535: ABC transporter ATP-binding protein [K01996]
G7068_02095: ABC transporter ATP-binding protein [K01996]
G7068_01440: methionine ABC transporter substrate-binding protein [K02073]
G7068_01430: ABC transporter permease [K02072]
G7068_01435: methionine ABC transporter ATP-binding protein [K02071]
G7068_05900: ABC transporter substrate-binding protein [K15580]
G7068_05895: ABC transporter permease [K15581]
G7068_05890: ABC transporter permease [K15582]
G7068_05885: ABC transporter ATP-binding protein [K10823]
G7068_08150: iron-siderophore ABC transporter substrate-binding protein [K25286]
G7068_08155: iron ABC transporter permease [K23186]
G7068_08160: iron chelate uptake ABC transporter family permease subunit [K23187]
G7068_08165: ABC transporter ATP-binding protein [K23188; EC 7.2.2.17, 7.2.2.-]
G7068_00370: metal ABC transporter substrate-binding protein [K11601]
G7068_00360: metal ABC transporter permease [K11602]
G7068_00365: metal ABC transporter ATP-binding protein [K11603; EC 7.2.2.5]
G7068_08490: biotin transporter BioY [K03523]
G7068_08500: energy-coupling factor transporter transmembrane protein EcfT [K16783]
G7068_08495: energy-coupling factor ABC transporter ATP-binding protein [K16784; EC 7.6.2.-]
G7068_04080: ABC transporter permease [K09811]
ftsE (G7068_04085): cell division ATP-binding protein FtsE [K09812]
G7068_12580: ABC transporter ATP-binding protein [K18887]
G7068_12585: ABC transporter ATP-binding protein [K18888]
cydC (G7068_02005): thiol reductant ABC exporter subunit CydC [K16012]
cydD (G7068_02010): thiol reductant ABC exporter subunit CydD [K16013]
G7068_09490: ATP-binding cassette domain-containing protein [K05685; EC 7.6.2.-]
G7068_06445: ABC-F family ATP-binding cassette domain-containing protein [K18230]
